KDO(2)-lipid A biosynthesis in Candidatus Liberibacter americanus str. Sao Paulo

Class: Glycolipid biosynthesis. Proteins placed by automatic annotation (unreviewed entries).

Other members. Genes: acpP (lam_894, U6B8Q5)
